homocysteine and cysteine interconversion in Halopteris paniculata
Subsystem of phaeogem Halopteris paniculata, a genome-scale metabolic model of Halopteris paniculata. It holds 4 reactions and 14 genes.

reaction | equation | compartment | EC | gene rule | PMID
CYSTATHIONINE-BETA-LYASE-RXN: Beta-cystathionase | L-cystathionine + H2O -> L-homocysteine + pyruvate + ammonium | cytosol | - | (H_paniculata_contig13026_1898_1) or (H_paniculata_contig36468_9654_1) or (H_paniculata_contig3454_9219_1) or (H_paniculata_contig6691_14583_1) or (H_paniculata_contig10129_107_1) or (H_paniculata_contig23541_6357_1) | -
CYSTATHIONINE-BETA-SYNTHASE-RXN | L-serine + L-homocysteine <-> L-cystathionine + H2O | cytosol | - | (H_paniculata_contig8933_16804_1) or (H_paniculata_contig2262_6022_1 and H_paniculata_contig4507_11338_1 and H_paniculata_contig2262_6023_1) | -
O-SUCCHOMOSERLYASE-RXN: cystathionine gamma-synthase | O-succinyl-L-homoserine + L-cysteine <-> L-cystathionine + succinate + H+ | cytosol | - | (H_paniculata_contig6691_14583_1) or (H_paniculata_contig13026_1898_1) or (H_paniculata_contig23229_6257_1 and H_paniculata_contig4137_10637_1) | -
RXN-15130: cystathionine gamma-lyase | L-cystathionine + H2O -> L-cysteine + 2-oxobutanoate + ammonium | cytosol | - | (H_paniculata_contig13026_1898_1) or (H_paniculata_contig21616_5704_1 and H_paniculata_contig33625_8999_1) or (H_paniculata_contig6691_14583_1) or (H_paniculata_contig23229_6257_1 and H_paniculata_contig4137_10637_1) or (H_paniculata_contig21616_5704_1) or (H_paniculata_contig33625_8999_1) | -

Genes: H_paniculata_contig13026_1898_1, H_paniculata_contig36468_9654_1, H_paniculata_contig3454_9219_1, H_paniculata_contig6691_14583_1, H_paniculata_contig10129_107_1, H_paniculata_contig23541_6357_1, H_paniculata_contig8933_16804_1, H_paniculata_contig2262_6022_1, H_paniculata_contig4507_11338_1, H_paniculata_contig2262_6023_1, H_paniculata_contig23229_6257_1, H_paniculata_contig4137_10637_1, H_paniculata_contig21616_5704_1, H_paniculata_contig33625_8999_1